Organism: Homo sapiens
Evidence: text mining, prediction, high-throughput screens or automatic expansion of pathway diagrams; not curated as such by hand

Text-mined or predicted regulation:
- E2F4 (Transcription factor E2F4) regulates transcription of [this gene product] [HTRIdb, PAZAR, DoRothEA confidence D; PMID 17531812]
- Transcription factors without a cited paper, each regulates transcription of [this gene product]: CEBPA, CTCF, E2F1, ETS1, FOS, FOXA1, GATA2, GATA3, SPI1, TFAP2C, TP53 [PAZAR, DoRothEA confidence D]

Target: CEP97
Identifier: Q8IW35
Protein name: Centrosomal protein of 97 kDa